CTP biosynthesis via salvage pathway in Exiguobacterium sp. AT1b

Class: Pyrimidine metabolism. Proteins placed by automatic annotation (unreviewed entries).

Sub-pathway: CTP from cytidine
Step 1 of 3: uridine/cytidine kinase (EC 2.7.1.48). Genes: udk (EAT1b_2728, C4L557)
  uridine + ATP = UMP + ADP + H(+) [RHEA:16825]
  cytidine + ATP = CMP + ADP + H(+) [RHEA:24674]
